One subsystem of AGORA2 Bacteroides uniformis ERR2230139, a genome-scale metabolic model of Bacteroides uniformis ERR2230139, version 2.01: 15 reactions and 1 gene.

1. Chorismate pyruvate lyase, EC 4.1.3.40
   chorismate → 4-hydroxybenzoate + Pyruvate  (cytosol)
   MetaNetX MNXR1161

2. Hydroxybenzoate octaprenyltransferase, EC 2.5.1.39
   4-hydroxybenzoate + all-trans-Octaprenyl diphosphate → 3-Octaprenyl-4-hydroxybenzoate + Diphosphate  (cytosol)
   MetaNetX MNXR55621

3. Octaprenyl-hydroxybenzoate decarboxylase, EC 4.1.1.-
   3-Octaprenyl-4-hydroxybenzoate + H+ → 2-Octaprenylphenol + CO2  (cytosol)
   MetaNetX MNXR3978

4. 2-Octaprenylphenol hydroxylase (anaerobic)
   2-Octaprenylphenol + 2 ATP + 3 H2O + NAD+ → 2-Octaprenyl-6-hydroxyphenol + 2 ADP + 3 H+ + NADH + 2 phosphate  (cytosol)
   MetaNetX MNXR3981

5. 2-octaprenyl-6-hydroxyphenol methylase, EC 2.1.1.222, 2.1.1.64
   2-Octaprenyl-6-hydroxyphenol + S-Adenosyl-L-methionine → 2-Octaprenyl-6-methoxyphenol + S-Adenosyl-L-homocysteine + H+  (cytosol)
   MetaNetX MNXR3953

6. 2-octaprenyl-6-methoxyphenol hydroxylase (anaerobic), EC 1.14.13.-
   2-Octaprenyl-6-methoxyphenol + 2 ATP + 3 H2O + NAD+ → 2-Octaprenyl-6-methoxy-1,4-benzoquinol + 2 ADP + 3 H+ + NADH + 2 phosphate  (cytosol)

7. 2-Octaprenyl-6-methoxy-benzoquinol methylase, EC 2.1.1.201
   2-Octaprenyl-6-methoxy-1,4-benzoquinol + S-Adenosyl-L-methionine → 2-Octaprenyl-3-methyl-6-methoxy- 1,4-benzoquinol + S-Adenosyl-L-homocysteine + H+  (cytosol)
   MetaNetX MNXR69584

8. 2-Octaprenyl-3-methyl-6-methoxy-1,4-benzoquinol hydroxylase (anaerobic), EC 1.14.13.-
   2-Octaprenyl-3-methyl-6-methoxy- 1,4-benzoquinol + 2 ATP + 3 H2O + NAD+ → 2-Octaprenyl-3-methyl-5-hydroxy-6-methoxy-1,4-benzoquinol + 2 ADP + 3 H+ + NADH + 2 phosphate  (cytosol)
   MetaNetX MNXR69587

9. 3-Dimethylubiquinonol 3-methyltransferase, EC 2.1.1.64
   2-Octaprenyl-3-methyl-5-hydroxy-6-methoxy-1,4-benzoquinol + S-Adenosyl-L-methionine → S-Adenosyl-L-homocysteine + H+ + Ubiquinol-8  (cytosol)
   MetaNetX MNXR1632

10. S-adenosylmethione:2-demthylmenaquinone methyltransferase (menaquinone 7), reversed, EC 2.1.1.163
   S-Adenosyl-L-homocysteine + H+ + Menaquinone 7 → 2-Demethylmenaquinone 7 + S-Adenosyl-L-methionine  (cytosol)
   MetaNetX MNXR81103

11. 1,4-dihydroxy-2-naphthoate polyprenyltransferase, EC 2.5.1.74
   2-Demethylmenaquinone 7 + CO2 + NADH + Diphosphate → 1,4-Dihydroxy-2-naphthoate + all-trans-Heptaprenyl diphosphate + NAD+  (cytosol)
   MetaNetX MNXR79883

12. 1,4-dihydroxy-2-naphthoate octaprenyltransferase, EC 2.5.1.74
   1,4-Dihydroxy-2-naphthoate + H+ + all-trans-Octaprenyl diphosphate → 2-Demethylmenaquinol 8 + CO2 + Diphosphate  (cytosol)
   MetaNetX MNXR55224

13. S-adenosylmethione:2-demthylmenaquinole methyltransferase (menaquinone 8), EC 2.1.1.163
   2-Demethylmenaquinol 8 + S-Adenosyl-L-methionine → S-Adenosyl-L-homocysteine + H+ + Menaquinol 8  (cytosol)
   MetaNetX MNXR710

14. 2-heptaprenyl-1,4-naphthoquinone methyltransferase (EC 2.1.1.163), EC 2.1.1.-
   S-Adenosyl-L-methionine + Demethylphylloquinone ⇌ S-Adenosyl-L-homocysteine + H+ + phylloquinone  (cytosol)
   Genes: ERR2230139.contigs.RAST.CDS.3060
   MetaNetX MNXR74897

15. S-adenosylmethione:2-demthylmenaquinone methyltransferase (menaquinone 8)
   2-Demethylmenaquinone 8 + S-Adenosyl-L-methionine → S-Adenosyl-L-homocysteine + H+ + Menaquinone 8  (cytosol)
   Genes: ERR2230139.contigs.RAST.CDS.3060

Subsystem: Ubiquinone and other terpenoid-quinone biosynthesis